Cytoskeleton organisation > plastid movement > actin stability co-factor (PMIR)
Carica papaya, MapMan bin assignment (PLAZA 5.0)

Identifier: 20.5.5
Parent bin: Cytoskeleton organisation > plastid movement

Genes assigned to this bin (1):
- Cpa.g.sc28.96
